Organism: Aerolutibacter ruishenii. Proteins placed by automatic annotation (unreviewed entries).

Sub-pathway: protoheme from protoporphyrin-IX
Step 1 of 1: protoporphyrin ferrochelatase (EC 4.98.1.1); coproporphyrin ferrochelatase (EC 4.99.1.9). Genes: hemH (IP93_00533, A0A562M195)
  heme b + 2 H(+) = protoporphyrin IX + Fe(2+) [RHEA:22584]
  Fe-coproporphyrin III + 2 H(+) = coproporphyrin III + Fe(2+) [RHEA:49572]

Not placed at a step:
Other members. Genes: IP93_00708 (A0A562M0V2)

Pathway: protoheme biosynthesis (porphyrin-containing compound metabolism) in Aerolutibacter ruishenii.
